2-deoxy-D-ribose 1-phosphate degradation in Pluralibacter gergoviae

Class: Carbohydrate degradation. Proteins placed by automatic annotation (unreviewed entries).

Sub-pathway: D-glyceraldehyde 3-phosphate and acetaldehyde from 2-deoxy-alpha-D-ribose 1-phosphate
Step 2 of 2: deoxyribose-phosphate aldolase (EC 4.1.2.4). Genes: deoC (ABW06_15435, A0A089PXQ1)
  2-deoxy-D-ribose 5-phosphate = D-glyceraldehyde 3-phosphate + acetaldehyde [RHEA:12821]
